Organism: Brasilonema sennae CENA114. Proteins placed by automatic annotation (unreviewed entries).

Sub-pathway: sulfite from sulfate
Step 1 of 3: sulfate adenylyltransferase (EC 2.7.7.4). Genes: sat (DP114_26455, A0A856MKU1)
  sulfate + ATP + H(+) = adenosine 5'-phosphosulfate + diphosphate [RHEA:18133]
Step 3 of 3: phosphoadenylyl-sulfate reductase (thioredoxin) (EC 1.8.4.8). Genes: cysH (DP114_17275, A0A856MGQ3)
  [thioredoxin]-disulfide + sulfite + adenosine 3',5'-bisphosphate + 2 H(+) = [thioredoxin]-dithiol + 3'-phosphoadenylyl sulfate [RHEA:11724]

Pathway: hydrogen sulfide biosynthesis (sulfur metabolism) in Brasilonema sennae CENA114.
